(R)-pantothenate biosynthesis in Spizellomyces punctatus DAOM BR117

Class: Cofactor biosynthesis. Proteins placed by automatic annotation (unreviewed entries).

Sub-pathway: (R)-pantoate from 3-methyl-2-oxobutanoate
Step 1 of 2: 3-methyl-2-oxobutanoate hydroxymethyltransferase (EC 2.1.2.11). Genes: SPPG_00796 (A0A0L0HUW0)
  (6R)-5,10-methylene-5,6,7,8-tetrahydrofolate + 3-methyl-2-oxobutanoate + H2O = 2-dehydropantoate + (6S)-5,6,7,8-tetrahydrofolate [RHEA:11824]

Sub-pathway: (R)-pantothenate from (R)-pantoate and beta-alanine
Step 1 of 1: pantoate--beta-alanine ligase (AMP-forming) (EC 6.3.2.1). Genes: SPPG_05968 (A0A0L0HE29)
  (R)-pantoate + beta-alanine + ATP = (R)-pantothenate + AMP + diphosphate + H(+) [RHEA:10912]
